Amine and polyamine biosynthesis

Organism: Triticum aestivum
Source: Plant Reactome R-TAE-5096066; GO: amine biosynthetic process (GO:0009309)

Inferred computationally, by protein orthology, from the curated rice pathway; names of forms and residue numbers follow that pathway's proteins.

Part of: Metabolism and regulation
Sub-pathways:
- Putrescine biosynthesis I
- Putrescine biosynthesis II
- Spermine biosynthesis
- Spermidine biosynthesis
- Allantoin degradation

Members (sub-pathways included) (51): LOC100682430, LOC100682470, LOC100682517, LOC123039206, LOC123045708, LOC123051308, LOC123053581, LOC123060339, LOC123061860, LOC123070552, LOC123077383, LOC123077387, LOC123078962, LOC123088184, LOC123102061, LOC123102323, LOC123103280, LOC123110500, LOC123119505, LOC123127678, LOC123144791, LOC123147926, LOC123149235, LOC123152085, LOC123152095, LOC123157056, LOC123157220, LOC123164645, LOC123165222, LOC123165347, LOC123175618, LOC123179826, LOC123184512, LOC123188573, LOC123189472, TraesCS2A02G071000, TraesCS2A02G355400, TraesCS2A02G587900, TraesCS2B02G372900, TraesCS2B02G595300, TraesCS2D02G240900, TraesCS2D02G352900, TraesCS2D02G565300, TraesCS3A02G102100, TraesCS3B02G119800, TraesCS3B02G120000, TraesCS3D02G545100, TraesCS5B02G022300, TraesCS7D02G063900, TraesCS7D02G468600, TraesCSU02G047800